Fatty acid synthesis in Shuttleworthia satelles DSM 14600
Subsystem of AGORA2 Shuttleworthia satelles DSM 14600, a genome-scale metabolic model of Shuttleworthia satelles DSM 14600, version 2.01. It holds 87 reactions and 7 genes.

1. 3-oxoacyl-[acyl-carrier-protein] synthase (n-C10:0), EC 2.3.1.41
   H+ + Malonyl-[acyl-carrier protein] + Octanoyl-ACP (n-C8:0ACP) → 3-Oxodecanoyl-[acyl-carrier protein] + acyl carrier protein + CO2  (cytosol)
   Genes: unknown gene and GCWU000342_RS01220

2. 3-oxoacyl-[acyl-carrier-protein] reductase (n-C10:0), EC 1.1.1.100
   3-Oxodecanoyl-[acyl-carrier protein] + H+ + NADPH ⇌ (R)-3-Hydroxydecanoyl-[acyl-carrier protein] + NADP+  (cytosol)
   Genes: GCWU000342_RS01530 or GCWU000342_RS01225 or GCWU000342_RS07405

3. 10-methyl-undecanoyl-ACPmalonyl-[acyl-carrier-protein] C-acyltransferase (decarboxylating), EC 2.3.1.41
   10-methyl-undecanoyl-ACP + H+ + Malonyl-[acyl-carrier protein] → 12-methyl-3-oxo-tridecanoyl-ACP + acyl carrier protein + CO2  (cytosol)
   Genes: unknown gene and GCWU000342_RS01220

4. 12-methyl-3-oxo-tridecanoyl-ACPNADP+ oxidoreductase, EC 1.1.1.100
   12-methyl-3-oxo-tridecanoyl-ACP + H+ + NADPH ⇌ 12-methyl-3-hydroxy-tridecanoyl-ACP + NADP+  (cytosol)
   Genes: GCWU000342_RS07405 or GCWU000342_RS01530 or GCWU000342_RS01225

5. 3-oxoacyl-[acyl-carrier-protein] synthase (n-C12:0), EC 2.3.1.41
   Decanoyl-ACP (n-C10:0ACP) + H+ + Malonyl-[acyl-carrier protein] → 3-Oxododecanoyl-[acyl-carrier protein] + acyl carrier protein + CO2  (cytosol)
   Genes: unknown gene and GCWU000342_RS01220

6. 3-oxoacyl-[acyl-carrier-protein] reductase (n-C12:0), EC 1.1.1.100
   3-Oxododecanoyl-[acyl-carrier protein] + H+ + NADPH ⇌ (R)-3-Hydroxydodecanoyl-[acyl-carrier protein] + NADP+  (cytosol)
   Genes: GCWU000342_RS07405 or GCWU000342_RS01225 or GCWU000342_RS01530

7. 12-methyl-tridecanoyl-ACPmalonyl-[acyl-carrier-protein] C-acyltransferase (decarboxylating), EC 2.3.1.41
   12-methyl-tridecanoyl-ACP + H+ + Malonyl-[acyl-carrier protein] → 14-methyl-3-oxo-pentadecanoyl-ACP + acyl carrier protein + CO2  (cytosol)
   Genes: unknown gene and GCWU000342_RS01220

8. 14-methyl-3-oxo-pentadecanoyl-ACPNADP+ oxidoreductase, EC 1.1.1.100
   14-methyl-3-oxo-pentadecanoyl-ACP + H+ + NADPH ⇌ 14-methyl-3-hydroxy-pentadecanoyl-ACP + NADP+  (cytosol)
   Genes: GCWU000342_RS07405 or GCWU000342_RS01530 or GCWU000342_RS01225

9. 3-oxoacyl-[acyl-carrier-protein] synthase (n-C14:0), EC 2.3.1.41
   Dodecanoyl-ACP (n-C12:0ACP) + H+ + Malonyl-[acyl-carrier protein] → 3-Oxotetradecanoyl-[acyl-carrier protein] + acyl carrier protein + CO2  (cytosol)
   Genes: GCWU000342_RS01220 and unknown gene

10. 3-oxoacyl-[acyl-carrier-protein] reductase (n-C14:0), EC 1.1.1.100
   3-Oxotetradecanoyl-[acyl-carrier protein] + H+ + NADPH ⇌ (R)-3-Hydroxytetradecanoyl-[acyl-carrier protein] + NADP+  (cytosol)
   Genes: GCWU000342_RS01530 or GCWU000342_RS01225 or GCWU000342_RS07405

11. 3-oxoacyl-[acyl-carrier-protein] synthase (n-C16:0), EC 2.3.1.41
   H+ + Malonyl-[acyl-carrier protein] + Myristoyl-ACP (n-C14:0ACP) → 3-Oxohexadecanoyl-[acyl-carrier protein] + acyl carrier protein + CO2  (cytosol)
   Genes: GCWU000342_RS01220 and unknown gene

12. 3-oxoacyl-[acyl-carrier-protein] reductase (n-C16:0), EC 1.1.1.100
   3-Oxohexadecanoyl-[acyl-carrier protein] + H+ + NADPH ⇌ R-3-hydroxypalmitoyl-[acyl-carrier protein] + NADP+  (cytosol)
   Genes: GCWU000342_RS07405 or GCWU000342_RS01225 or GCWU000342_RS01530

13. 3-oxoacyl-[acyl-carrier-protein] synthase (n-C18:0), EC 2.3.1.41
   H+ + Malonyl-[acyl-carrier protein] + Palmitoyl-ACP (n-C16:0ACP) → 3-Oxooctadecanoyl-[acyl-carrier protein] + acyl carrier protein + CO2  (cytosol)
   Genes: unknown gene and GCWU000342_RS01220

14. 3-oxoacyl-[acyl-carrier-protein] reductase (n-C18:0), EC 1.1.1.100
   3-Oxooctadecanoyl-[acyl-carrier protein] + H+ + NADPH ⇌ (R)-3-Hydroxyoctadecanoyl-[acyl-carrier protein] + NADP+  (cytosol)
   Genes: GCWU000342_RS01530 or GCWU000342_RS01225 or GCWU000342_RS07405

15. 2-methylpropionyl-ACPmalonyl-[acyl-carrier-protein] C-acyltransferase (decarboxylating), EC 2.3.1.41
   2-methylpropionyl-ACP,isobutyryl-ACP + H+ + Malonyl-[acyl-carrier protein] → 4-methyl-3-oxo-pentanoyl-ACP + acyl carrier protein + CO2  (cytosol)
   Genes: GCWU000342_RS01220 and unknown gene

16. 4-methyl-3-oxo-pentanoyl-ACPNADP+ oxidoreductase, EC 1.1.1.100
   4-methyl-3-oxo-pentanoyl-ACP + H+ + NADPH ⇌ 4-methyl-3-hydroxy-pentanoyl-ACP + NADP+  (cytosol)
   Genes: GCWU000342_RS07405 or GCWU000342_RS01530 or GCWU000342_RS01225

17. 3-methylbutanoyl-ACPmalonyl-[acyl-carrier-protein] C-acyltransferase (decarboxylating), EC 2.3.1.41
   3-methylbutanoyl-ACP,isovaleryl-ACP + H+ + Malonyl-[acyl-carrier protein] → 5-methyl-3-oxo-hexanoyl-ACP + acyl carrier protein + CO2  (cytosol)
   Genes: unknown gene and GCWU000342_RS01220

18. 5-methyl-3-oxo-hexanoyl-ACPNADP+ oxidoreductase, EC 1.1.1.100
   5-methyl-3-oxo-hexanoyl-ACP + H+ + NADPH ⇌ 5-methyl-3-hydroxy-hexanoyl-ACP + NADP+  (cytosol)
   Genes: GCWU000342_RS01530 or GCWU000342_RS01225 or GCWU000342_RS07405

19. 5-methyl-3-hydroxy-hexanoyl-ACP hydro-lyase, EC 4.2.1.59
   5-methyl-3-hydroxy-hexanoyl-ACP → 5-methyl-trans-hex-2-enoyl-ACP + H2O  (cytosol)

20. 5-methyl-trans-hex-2-enoyl-ACPNAD+ oxidoreductase (A-specific), EC 1.3.1.9
   5-methyl-trans-hex-2-enoyl-ACP + H+ + NADH → 5-methyl-hexanoyl-ACP + NAD+  (cytosol)

21. 5-methyl-hexanoyl-ACPmalonyl-[acyl-carrier-protein] C-acyltransferase (decarboxylating), EC 2.3.1.41
   5-methyl-hexanoyl-ACP + H+ + Malonyl-[acyl-carrier protein] → 7-methyl-3-oxo-octanoyl-ACP + acyl carrier protein + CO2  (cytosol)
   Genes: unknown gene and GCWU000342_RS01220

22. 7-methyl-3-oxo-octanoyl-ACPNADP+ oxidoreductase, EC 1.1.1.100
   7-methyl-3-oxo-octanoyl-ACP + H+ + NADPH ⇌ 7-methyl-3-hydroxy-octanoyl-ACP + NADP+  (cytosol)
   Genes: GCWU000342_RS01225 or GCWU000342_RS01530 or GCWU000342_RS07405

23. 7-methyl-3-hydroxy-octanoyl-ACP hydro-lyase, EC 4.2.1.59
   7-methyl-3-hydroxy-octanoyl-ACP → 7-methyl-trans-oct-2-enoyl-ACP + H2O  (cytosol)

24. 7-methyl-trans-oct-2-enoyl-ACPNAD+ oxidoreductase (A-specific), EC 1.3.1.9
   7-methyl-trans-oct-2-enoyl-ACP + H+ + NADH → 7-methyl-octanoyl-ACP + NAD+  (cytosol)

25. 7-methyl-octanoyl-ACPmalonyl-[acyl-carrier-protein] C-acyltransferase (decarboxylating), EC 2.3.1.41
   7-methyl-octanoyl-ACP + H+ + Malonyl-[acyl-carrier protein] → 9-methyl-3-oxo-decanoyl-ACP + acyl carrier protein + CO2  (cytosol)
   Genes: unknown gene and GCWU000342_RS01220

26. 9-methyl-3-oxo-decanoyl-ACPNADP+ oxidoreductase, EC 1.1.1.100
   9-methyl-3-oxo-decanoyl-ACP + H+ + NADPH ⇌ 9-methyl-3-hydroxy-decanoyl-ACP + NADP+  (cytosol)
   Genes: GCWU000342_RS07405 or GCWU000342_RS01225 or GCWU000342_RS01530

27. 9-methyl-3-hydroxy-decanoyl-ACP hydro-lyase, EC 4.2.1.59
   9-methyl-3-hydroxy-decanoyl-ACP → 9-methyl-trans-dec-2-enoyl-ACP + H2O  (cytosol)

28. 9-methyl-trans-dec-2-enoyl-ACPNAD+ oxidoreductase (A-specific), EC 1.3.1.9
   9-methyl-trans-dec-2-enoyl-ACP + H+ + NADH → 9-methyl-decanoyl-ACP + NAD+  (cytosol)

29. 9-methyl-decanoyl-ACPmalonyl-[acyl-carrier-protein] C-acyltransferase (decarboxylating), EC 2.3.1.41
   9-methyl-decanoyl-ACP + H+ + Malonyl-[acyl-carrier protein] → 11-methyl-3-oxo-dodecanoyl-ACP + acyl carrier protein + CO2  (cytosol)
   Genes: unknown gene and GCWU000342_RS01220

30. 11-methyl-3-oxo-dodecanoyl-ACPNADP+ oxidoreductase, EC 1.1.1.100
   11-methyl-3-oxo-dodecanoyl-ACP + H+ + NADPH ⇌ 11-methyl-3-hydroxy-dodecanoyl-ACP + NADP+  (cytosol)
   Genes: GCWU000342_RS07405 or GCWU000342_RS01530 or GCWU000342_RS01225

31. 11-methyl-3-hydroxy-dodecanoyl-ACP hydro-lyase, EC 4.2.1.59
   11-methyl-3-hydroxy-dodecanoyl-ACP → 11-methyl-trans-dodec-2-enoyl-ACP + H2O  (cytosol)

32. 11-methyl-trans-dodec-2-enoyl-ACPNAD+ oxidoreductase (A-specific), EC 1.3.1.9
   11-methyl-trans-dodec-2-enoyl-ACP + H+ + NADH → 11-methyl-dodecanoyl-ACP + NAD+  (cytosol)

33. 11-methyl-dodecanoyl-ACPmalonyl-[acyl-carrier-protein] C-acyltransferase (decarboxylating), EC 2.3.1.41
   11-methyl-dodecanoyl-ACP + H+ + Malonyl-[acyl-carrier protein] → 13-methyl-3-oxo-tetra-decanoyl-ACP + acyl carrier protein + CO2  (cytosol)
   Genes: GCWU000342_RS01220 and unknown gene

34. 13-methyl-3-oxo-tetra-decanoyl-ACPNADP+ oxidoreductase, EC 1.1.1.100
   13-methyl-3-oxo-tetra-decanoyl-ACP + H+ + NADPH ⇌ 13-methyl-3-hydroxy-tetra-decanoyl-ACP + NADP+  (cytosol)
   Genes: GCWU000342_RS01225 or GCWU000342_RS01530 or GCWU000342_RS07405

35. 13-methyl-3-hydroxy-tetra-decanoyl-ACP hydro-lyase, EC 4.2.1.59
   13-methyl-3-hydroxy-tetra-decanoyl-ACP → 13-methyl-trans-tetra-dec-2-enoyl-ACP + H2O  (cytosol)

36. 13-methyl-trans-tetra-dec-2-enoyl-ACPNAD+ oxidoreductase (A-specific), EC 1.3.1.9
   13-methyl-trans-tetra-dec-2-enoyl-ACP + H+ + NADH → 13-methyl-tetra-decanoyl-ACP + NAD+  (cytosol)

37. 13-methyl-tetra-decanoyl-ACPmalonyl-[acyl-carrier-protein] C-acyltransferase (decarboxylating), EC 2.3.1.41
   13-methyl-tetra-decanoyl-ACP + H+ + Malonyl-[acyl-carrier protein] → 15-methyl-3-oxo-hexa-decanoyl-ACP + acyl carrier protein + CO2  (cytosol)
   Genes: GCWU000342_RS01220 and unknown gene

38. 15-methyl-3-oxo-hexa-decanoyl-ACPNADP+ oxidoreductase, EC 1.1.1.100
   15-methyl-3-oxo-hexa-decanoyl-ACP + H+ + NADPH ⇌ 15-methyl-3-hydroxy-hexa-decanoyl-ACP + NADP+  (cytosol)
   Genes: GCWU000342_RS01530 or GCWU000342_RS01225 or GCWU000342_RS07405

39. 15-methyl-3-hydroxy-hexa-decanoyl-ACP hydro-lyase, EC 4.2.1.59
   15-methyl-3-hydroxy-hexa-decanoyl-ACP → 15-methyl-trans-hexa-dec-2-enoyl-ACP + H2O  (cytosol)

40. 15-methyl-trans-hexa-dec-2-enoyl-ACPNAD+ oxidoreductase (A-specific), EC 1.3.1.9
   15-methyl-trans-hexa-dec-2-enoyl-ACP + H+ + NADH → 15-methyl-hexa-decanoyl-ACP + NAD+  (cytosol)

41. 4-methyl-3-oxo-hexanoyl-ACPmalonyl-[acyl-carrier-protein] C-acyltransferase (decarboxylating), EC 2.3.1.41
   2-methylbutanoyl-ACP,2-methylbutyryl-ACP + H+ + Malonyl-[acyl-carrier protein] → 4-methyl-3-oxo-hexanoyl-ACP + acyl carrier protein + CO2  (cytosol)
   Genes: unknown gene and GCWU000342_RS01220

42. 4-methyl-3-oxo-hexanoyl-ACPNADP+ oxidoreductase, EC 1.1.1.100
   4-methyl-3-oxo-hexanoyl-ACP + H+ + NADPH ⇌ 4-methyl-3-hydroxy-hexanoyl-ACP + NADP+  (cytosol)
   Genes: GCWU000342_RS07405 or GCWU000342_RS01530 or GCWU000342_RS01225

43. 4-methyl-3-hydroxy-hexanoyl-ACP hydro-lyase, EC 4.2.1.59
   4-methyl-3-hydroxy-hexanoyl-ACP → 4-methyl-trans-hex-2-enoyl-ACP + H2O  (cytosol)

44. 4-methyl-trans-hex-2-enoyl-ACPNAD+ oxidoreductase (A-specific), EC 1.3.1.9
   4-methyl-trans-hex-2-enoyl-ACP + H+ + NADH → 4-methyl-hexanoyl-ACP + NAD+  (cytosol)

45. 4-methyl-hexanoyl-ACPmalonyl-[acyl-carrier-protein] C-acyltransferase (decarboxylating), EC 2.3.1.41
   4-methyl-hexanoyl-ACP + H+ + Malonyl-[acyl-carrier protein] → 6-methyl-3-oxo-octanoyl-ACP + acyl carrier protein + CO2  (cytosol)
   Genes: GCWU000342_RS01220 and unknown gene

46. 6-methyl-3-oxo-octanoyl-ACPNADP+ oxidoreductase, EC 1.1.1.100
   6-methyl-3-oxo-octanoyl-ACP + H+ + NADPH ⇌ 6-methyl-3-hydroxy-octanoyl-ACP + NADP+  (cytosol)
   Genes: GCWU000342_RS07405 or GCWU000342_RS01530 or GCWU000342_RS01225

47. 6-methyl-3-hydroxy-octanoyl-ACP hydro-lyase, EC 4.2.1.59
   6-methyl-3-hydroxy-octanoyl-ACP → 6-methyl-trans-oct-2-enoyl-ACP + H2O  (cytosol)

48. 6-methyl-trans-oct-2-enoyl-ACPNAD+ oxidoreductase (A-specific), EC 1.3.1.9
   6-methyl-trans-oct-2-enoyl-ACP + H+ + NADH → 6-methyl-octanoyl-ACP + NAD+  (cytosol)

49. 6-methyl-octanoyl-ACPmalonyl-[acyl-carrier-protein] C-acyltransferase (decarboxylating), EC 2.3.1.41
   6-methyl-octanoyl-ACP + H+ + Malonyl-[acyl-carrier protein] → 8-methyl-3-oxo-decanoyl-ACP + acyl carrier protein + CO2  (cytosol)
   Genes: unknown gene and GCWU000342_RS01220

50. 8-methyl-3-oxo-decanoyl-ACPNADP+ oxidoreductase, EC 1.1.1.100
   8-methyl-3-oxo-decanoyl-ACP + H+ + NADPH ⇌ 8-methyl-3-hydroxy-decanoyl-ACP + NADP+  (cytosol)
   Genes: GCWU000342_RS01530 or GCWU000342_RS01225 or GCWU000342_RS07405

51. 8-methyl-3-hydroxy-decanoyl-ACP hydro-lyase, EC 4.2.1.59
   8-methyl-3-hydroxy-decanoyl-ACP → 8-methyl-trans-dec-2-enoyl-ACP + H2O  (cytosol)

52. 8-methyl-trans-dec-2-enoyl-ACPNAD+ oxidoreductase (A-specific), EC 1.3.1.9
   8-methyl-trans-dec-2-enoyl-ACP + H+ + NADH → 8-methyl-decanoyl-ACP + NAD+  (cytosol)

53. 8-methyl-decanoyl-ACPmalonyl-[acyl-carrier-protein] C-acyltransferase (decarboxylating), EC 2.3.1.41
   8-methyl-decanoyl-ACP + H+ + Malonyl-[acyl-carrier protein] → 10-methyl-3-oxo-dodecanoyl-ACP + acyl carrier protein + CO2  (cytosol)
   Genes: unknown gene and GCWU000342_RS01220

54. 10-methyl-3-oxo-dodecanoyl-ACPNADP+ oxidoreductase, EC 1.1.1.100
   10-methyl-3-oxo-dodecanoyl-ACP + H+ + NADPH ⇌ 10-methyl-3-hydroxy-dodecanoyl-ACP + NADP+  (cytosol)
   Genes: GCWU000342_RS01225 or GCWU000342_RS01530 or GCWU000342_RS07405

55. 10-methyl-3-hydroxy-dodecanoyl-ACP hydro-lyase, EC 4.2.1.59
   10-methyl-3-hydroxy-dodecanoyl-ACP → 10-methyl-trans-dodec-2-enoyl-ACP + H2O  (cytosol)

56. 10-methyl-trans-dodec-2-enoyl-ACPNAD+ oxidoreductase (A-specific), EC 1.3.1.9
   10-methyl-trans-dodec-2-enoyl-ACP + H+ + NADH → 10-methyl-dodecanoyl-ACP + NAD+  (cytosol)

57. 10-methyl-dodecanoyl-ACPmalonyl-[acyl-carrier-protein] C-acyltransferase (decarboxylating), EC 2.3.1.41
   10-methyl-dodecanoyl-ACP + H+ + Malonyl-[acyl-carrier protein] → 12-methyl-3-oxo-tetra-decanoyl-ACP + acyl carrier protein + CO2  (cytosol)
   Genes: unknown gene and GCWU000342_RS01220

58. 12-methyl-3-oxo-tetra-decanoyl-ACPNADP+ oxidoreductase, EC 1.1.1.100
   12-methyl-3-oxo-tetra-decanoyl-ACP + H+ + NADPH ⇌ 12-methyl-3-hydroxy-tetra-decanoyl-ACP + NADP+  (cytosol)
   Genes: GCWU000342_RS07405 or GCWU000342_RS01530 or GCWU000342_RS01225

59. 12-methyl-3-hydroxy-tetra-decanoyl-ACP hydro-lyase, EC 4.2.1.59
   12-methyl-3-hydroxy-tetra-decanoyl-ACP → 12-methyl-trans-tetra-dec-2-enoyl-ACP + H2O  (cytosol)

60. 12-methyl-trans-tetra-dec-2-enoyl-ACPNAD+ oxidoreductase (A-specific), EC 1.3.1.9
   12-methyl-trans-tetra-dec-2-enoyl-ACP + H+ + NADH → 12-methyl-tetra-decanoyl-ACP + NAD+  (cytosol)

61. 12-methyl-tetra-decanoyl-ACPmalonyl-[acyl-carrier-protein] C-acyltransferase (decarboxylating), EC 2.3.1.41
   12-methyl-tetra-decanoyl-ACP + H+ + Malonyl-[acyl-carrier protein] → 14-methyl-3-oxo-hexa-decanoyl-ACP + acyl carrier protein + CO2  (cytosol)
   Genes: unknown gene and GCWU000342_RS01220

62. 14-methyl-3-oxo-hexa-decanoyl-ACPNADP+ oxidoreductase, EC 1.1.1.100
   14-methyl-3-oxo-hexa-decanoyl-ACP + H+ + NADPH ⇌ 14-methyl-3-hydroxy-hexa-decanoyl-ACP + NADP+  (cytosol)
   Genes: GCWU000342_RS07405 or GCWU000342_RS01530 or GCWU000342_RS01225

63. 14-methyl-3-hydroxy-hexa-decanoyl-ACP hydro-lyase, EC 4.2.1.59
   14-methyl-3-hydroxy-hexa-decanoyl-ACP → 14-methyl-trans-hexa-dec-2-enoyl-ACP + H2O  (cytosol)

64. 14-methyl-trans-hexa-dec-2-enoyl-ACPNAD+ oxidoreductase (A-specific), EC 1.3.1.9
   14-methyl-trans-hexa-dec-2-enoyl-ACP + H+ + NADH → 14-methyl-hexa-decanoyl-ACP + NAD+  (cytosol)

65. 4-methyl-pentanoyl-ACPmalonyl-[acyl-carrier-protein] C-acyltransferase (decarboxylating), EC 2.3.1.41
   4-methyl-pentanoyl-ACP + H+ + Malonyl-[acyl-carrier protein] → 6-methyl-3-oxo-heptanoyl-ACP + acyl carrier protein + CO2  (cytosol)
   Genes: GCWU000342_RS01220 and unknown gene

66. 6-methyl-3-oxo-heptanoyl-ACPNADP+ oxidoreductase, EC 1.1.1.100
   6-methyl-3-oxo-heptanoyl-ACP + H+ + NADPH ⇌ 6-methyl-3-hydroxy-heptanoyl-ACP + NADP+  (cytosol)
   Genes: GCWU000342_RS01530 or GCWU000342_RS01225 or GCWU000342_RS07405

67. 3-oxoacyl-[acyl-carrier-protein] synthase (n-C6:0), EC 2.3.1.41
   Butyryl-ACP (n-C4:0ACP) + H+ + Malonyl-[acyl-carrier protein] → 3-Oxohexanoyl-[acyl-carrier protein] + acyl carrier protein + CO2  (cytosol)
   Genes: GCWU000342_RS01220 and unknown gene

68. 3-oxoacyl-[acyl-carrier-protein] reductase (n-C6:0), EC 1.1.1.100
   3-Oxohexanoyl-[acyl-carrier protein] + H+ + NADPH ⇌ (R)-3-Hydroxyhexanoyl-[acyl-carrier protein] + NADP+  (cytosol)
   Genes: GCWU000342_RS01530 or GCWU000342_RS01225 or GCWU000342_RS07405

69. 6-methyl-heptanoyl-ACPmalonyl-[acyl-carrier-protein] C-acyltransferase (decarboxylating), EC 2.3.1.41
   6-methyl-heptanoyl-ACP + H+ + Malonyl-[acyl-carrier protein] → 8-methyl-3-oxo-nonanoyl-ACP + acyl carrier protein + CO2  (cytosol)
   Genes: unknown gene and GCWU000342_RS01220

70. 8-methyl-3-oxo-nonanoyl-ACPNADP+ oxidoreductase, EC 1.1.1.100
   8-methyl-3-oxo-nonanoyl-ACP + H+ + NADPH ⇌ 8-methyl-3-hydroxy-nonanoyl-ACP + NADP+  (cytosol)
   Genes: GCWU000342_RS01225 or GCWU000342_RS01530 or GCWU000342_RS07405

71. 3-oxoacyl-[acyl-carrier-protein] synthase (n-C8:0), EC 2.3.1.41
   H+ + Hexanoyl-ACP (n-C6:0ACP) + Malonyl-[acyl-carrier protein] → 3-Oxooctanoyl-[acyl-carrier protein] + acyl carrier protein + CO2  (cytosol)
   Genes: unknown gene and GCWU000342_RS01220

72. 3-oxoacyl-[acyl-carrier-protein] reductase (n-C8:0), EC 1.1.1.100
   3-Oxooctanoyl-[acyl-carrier protein] + H+ + NADPH ⇌ (R)-3-Hydroxyoctanoyl-[acyl-carrier protein] + NADP+  (cytosol)
   Genes: GCWU000342_RS07405 or GCWU000342_RS01530 or GCWU000342_RS01225

73. 8-methyl-nonanoyl-ACPmalonyl-[acyl-carrier-protein] C-acyltransferase (decarboxylating), EC 2.3.1.41
   8-methyl-nonanoyl-ACP + H+ + Malonyl-[acyl-carrier protein] → 10-methyl-3-oxo-undecanoyl-ACP + acyl carrier protein + CO2  (cytosol)
   Genes: GCWU000342_RS01220 and unknown gene

74. 10-methyl-3-oxo-undecanoyl-ACPNADP+ oxidoreductase, EC 1.1.1.100
   10-methyl-3-oxo-undecanoyl-ACP + H+ + NADPH ⇌ 10-methyl-3-hydroxy-undecanoyl-ACP + NADP+  (cytosol)
   Genes: GCWU000342_RS07405 or GCWU000342_RS01530 or GCWU000342_RS01225

75. 3-hydroxyacyl-CoA ((R)-3-hydroxybutanoyl-CoA), EC 4.2.1.55
   (R)-3-hydroxybutanoyl-CoA(4-) ⇌ crotonoyl-CoA(4-) + H2O  (cytosol)
   Genes: GCWU000342_RS03095

76. 3-hydroxyacyl-CoA dehydratase (3-hydroxybutanoyl-CoA), EC 4.2.1.17
   (S)-3-hydroxybutanoyl-CoA(4-) ⇌ crotonoyl-CoA(4-) + H2O  (cytosol)

77. 3-hydroxyacyl-CoA dehydrogenase (acetoacetyl-CoA), EC 1.1.1.35
   Acetoacetyl-CoA + H+ + NADH ⇌ (S)-3-hydroxybutanoyl-CoA(4-) + NAD+  (cytosol)
   Genes: unknown gene and (GCWU000342_RS09245 or GCWU000342_RS05975)

78. 3-hydroxyacyl-CoA dehydrogenase (3-oxohexanoyl-CoA), EC 1.1.1.35
   3-Oxohexanoyl-CoA + H+ + NADH ⇌ (S)-3-Hydroxyhexanoyl-CoA + NAD+  (cytosol)
   Genes: (GCWU000342_RS09245 or GCWU000342_RS05975) and unknown gene

79. 3-hydroxyacyl-CoA dehydrogenase (3-oxooctanoyl-CoA), EC 1.1.1.35
   3-Oxooctanoyl-CoA + H+ + NADH ⇌ (S)-3-Hydroxyoctanoyl-CoA + NAD+  (cytosol)
   Genes: (GCWU000342_RS09245 or GCWU000342_RS05975) and unknown gene

80. 3-hydroxyacyl-CoA dehydrogenase (3-oxodecanoyl-CoA), EC 1.1.1.35
   3-Oxodecanoyl-CoA + H+ + NADH ⇌ (S)-3-Hydroxydecanoyl-CoA + NAD+  (cytosol)
   Genes: unknown gene and (GCWU000342_RS09245 or GCWU000342_RS05975)

81. 3-hydroxyacyl-CoA dehydrogenase (3-oxododecanoyl-CoA), EC 1.1.1.35
   3-Oxododecanoyl-CoA + H+ + NADH ⇌ (S)-3-Hydroxydodecanoyl-CoA + NAD+  (cytosol)
   Genes: unknown gene and (GCWU000342_RS05975 or GCWU000342_RS09245)

82. 3-hydroxyacyl-CoA dehydrogenase (3-oxotetradecanoyl-CoA), EC 1.1.1.35
   3-Oxotetradecanoyl-CoA + H+ + NADH ⇌ (S)-3-Hydroxytetradecanoyl-CoA + NAD+  (cytosol)
   Genes: unknown gene and (GCWU000342_RS05975 or GCWU000342_RS09245)

83. 3-hydroxyacyl-CoA dehydrogenase (3-oxohexadecanoyl-CoA), EC 1.1.1.35
   3-oxopalmitoyl-CoA(4-) + H+ + NADH ⇌ (S)-3-Hydroxyhexadecanoyl-CoA + NAD+  (cytosol)
   Genes: (GCWU000342_RS05975 or GCWU000342_RS09245) and unknown gene

84. 3-hydroxyacyl-CoA dehydrogenase (2-Methylacetoacetyl-CoA), EC 1.1.1.35
   (2S,3S)-3-hydroxy-2-methylbutanoyl-CoA(4-) + NAD+ ⇌ 2-methylacetoacetyl-CoA(4-) + H+ + NADH  (cytosol)
   Genes: (GCWU000342_RS09245 or GCWU000342_RS05975) and unknown gene

85. 3-hydroxyadipyl-CoA dehydrogenase (NADH), EC 1.1.1.35
   (3S)-3-Hydroxyadipyl-CoA + NAD+ → H+ + NADH + 3-Oxoadipyl-CoA  (cytosol)
   Genes: unknown gene and (GCWU000342_RS09245 or GCWU000342_RS05975)

86. beta-ketoacyl-ACP synthase, EC 2.3.1.41
   Acetyl-ACP + H+ + Malonyl-[acyl-carrier protein] → acyl carrier protein + Acetoacetyl-ACP + CO2  (cytosol)
   Genes: GCWU000342_RS01220 and unknown gene

87. 3-oxoacyl-[acyl-carrier-protein] reductase (n-C4:0), EC 1.1.1.100
   Acetoacetyl-ACP + H+ + NADPH ⇌ (3R)-3-Hydroxyacyl-[acyl-carrier protein] + NADP+  (cytosol)
   Genes: GCWU000342_RS07405 or GCWU000342_RS01225 or GCWU000342_RS01530

Genes: GCWU000342_RS01530, GCWU000342_RS01225, GCWU000342_RS07405, GCWU000342_RS01220, GCWU000342_RS03095, GCWU000342_RS09245, GCWU000342_RS05975